L-serine biosynthesis in Agrobacterium albertimagni AOL15

Class: Amino-acid biosynthesis. Proteins placed by automatic annotation (unreviewed entries).

Sub-pathway: L-serine from 3-phospho-D-glycerate
Step 1 of 3: phosphoglycerate dehydrogenase (EC 1.1.1.95). Genes: QWE_14087 (K2QU99)
  (2R)-3-phosphoglycerate + NAD(+) = 3-phosphooxypyruvate + NADH + H(+) [RHEA:12641]
Step 2 of 3: phosphoserine transaminase (EC 2.6.1.52). Genes: QWE_14092 (K2PCT6)
  O-phospho-L-serine + 2-oxoglutarate = 3-phosphooxypyruvate + L-glutamate [RHEA:14329]
  4-(phosphooxy)-L-threonine + 2-oxoglutarate = (R)-3-hydroxy-2-oxo-4-phosphooxybutanoate + L-glutamate [RHEA:16573]
Step 3 of 3: phosphoserine phosphatase (EC 3.1.3.3). Genes: QWE_10017 (K2Q303)
  O-phospho-L-serine + H2O = L-serine + phosphate [RHEA:21208]
  O-phospho-D-serine + H2O = D-serine + phosphate [RHEA:24873]
